Entner-Doudoroff pathway in Stutzerimonas stutzeri A1501

Genome GCF_000013785.1 (Gammaproteobacteria); 1 of 1 orthologous groups present.

- Eda, 2-keto-3-deoxy-6-phosphogluconate aldolase (COG0800; EC 4.1.2.14): PST_RS11725 (WP_011913447.1, 214 aa), PST_RS17415 (WP_011914518.1, 245 aa)
